Organism: Paraprevotella clara YIT 11840. Proteins placed by automatic annotation (unreviewed entries).

Other members. Genes: HMPREF9441_00230 (G5SLL1), HMPREF9441_03273 (G5SVA1)

Pathway: Fe-Mo cofactor biosynthesis (cofactor biosynthesis) in Paraprevotella clara YIT 11840.
